Organism: Oceanibacterium hippocampi. Proteins placed by automatic annotation (unreviewed entries).

Member: glycine hydroxymethyltransferase (EC 2.1.2.1); D-alanine 2-hydroxymethyltransferase (EC 2.1.2.7). Genes: glyA1 (OCH7691_01910, A0A1Y5SRH7)
  (6R)-5,10-methylene-5,6,7,8-tetrahydrofolate + glycine + H2O = (6S)-5,6,7,8-tetrahydrofolate + L-serine [RHEA:15481]
  (6R)-5,10-methylene-5,6,7,8-tetrahydrofolate + D-alanine + H2O = 2-methylserine + (6S)-5,6,7,8-tetrahydrofolate [RHEA:10064]
Member: methylenetetrahydrofolate reductase (NADH) (EC 1.5.1.54); methylenetetrahydrofolate reductase [NAD(P)H] (EC 1.5.1.20). Genes: metF (OCH7691_01503, A0A1Y5SFW9), yitJ_2 (OCH7691_04321, A0A1Y5U536)
  (6S)-5-methyl-5,6,7,8-tetrahydrofolate + NAD(+) = (6R)-5,10-methylene-5,6,7,8-tetrahydrofolate + NADH + H(+) [RHEA:19821]
Member: formate--tetrahydrofolate ligase (EC 6.3.4.3). Genes: fhs (OCH7691_03225, A0A1Y5TWG4)
  (6S)-5,6,7,8-tetrahydrofolate + formate + ATP = (6R)-10-formyltetrahydrofolate + ADP + phosphate [RHEA:20221]
Member: methylenetetrahydrofolate dehydrogenase (NADP(+)) (EC 1.5.1.5); methenyltetrahydrofolate cyclohydrolase (EC 3.5.4.9). Genes: folD (OCH7691_00151, A0A1Y5R9M8)
  (6R)-5,10-methylene-5,6,7,8-tetrahydrofolate + NADP(+) = (6R)-5,10-methenyltetrahydrofolate + NADPH [RHEA:22812]
  (6R)-5,10-methenyltetrahydrofolate + H2O = (6R)-10-formyltetrahydrofolate + H(+) [RHEA:23700]

Pathway: tetrahydrofolate interconversion (one-carbon metabolism) in Oceanibacterium hippocampi.
